Photosynthesis > photophosphorylation > photosystem I > assembly and maintenance > assembly factor (YCF4)
Lupinus albus, MapMan bin assignment (PLAZA 5.0)

Identifier: 1.1.4.3.4
Parent bin: Photosynthesis > photophosphorylation > photosystem I > assembly and maintenance

Genes assigned to this bin (1):
- Lalb_Chr23g0274521
